MapMan bin: Protein homeostasis > ubiquitin-proteasome system > membrane-associated protein degradation > ER-associated protein degradation (ERAD) > delivery to proteasome > ubiquitin-proteasome shuttle factor (DDI1)
Species: Chenopodium quinoa
Database: MapMan bin assignment (MapMan store resource 546)
Identifier: 19.2.4.2.4.2
Parent bin: Protein homeostasis > ubiquitin-proteasome system > membrane-associated protein degradation > ER-associated protein degradation (ERAD) > delivery to proteasome

Genes assigned to this bin (4):
- aur62020809-ra
- aur62035639-ra
- aur62025404-ra
- aur62017165-ra
